AGORA2 Brevibacterium linens BL2: genome-scale metabolic model of Brevibacterium linens BL2 (version 2.01)
AGORA2 reconstructs the metabolism of human-associated microbes: drafts from KBase/ModelSEED refined with the DEMETER pipeline (Heinken et al. 2023, PMID 36658342).

The model has 1335 reactions, 1177 metabolites and 1004 genes. Metabolites by compartment: cytosol 1058, extracellular space 119.

Subsystems (reactions, genes):
- Exchange/demand reaction: 137, 107
- Glycerophospholipid metabolism: 129, 20
- Fatty acid synthesis: 128, 60
- Transport, extracellular: 127, 113
- Nucleotide interconversion: 70, 47
- Cell wall biosynthesis: 46, 21
- Valine, leucine, and isoleucine metabolism: 40, 52
- Folate metabolism: 32, 40
- Glycolysis/gluconeogenesis: 27, 38
- Methionine and cysteine metabolism: 25, 32
- Glycine, serine, alanine, and threonine metabolism: 24, 34
- Pyrimidine synthesis: 24, 14
- Citric acid cycle: 20, 22
- NAD metabolism: 20, 18
- Arginine and proline metabolism: 19, 20
- Peptide metabolism: 18, 7
- Histidine metabolism: 18, 24
- Ubiquinone and other terpenoid-quinone biosynthesis: 17, 10
- Terpenoid backbone biosynthesis: 17, 9
- Pyruvate metabolism: 16, 25
- Pentose phosphate pathway: 16, 14
- Aminosugar metabolism: 15, 18
- Purine catabolism: 15, 16
- Reactions with no subsystem: 15, 26
- Pyrimidine catabolism: 15, 11
- Vitamin B2 metabolism: 14, 24
- Phenylalanine metabolism: 14, 19
- Glutamate metabolism: 13, 18
- Tryptophan metabolism: 13, 25
- Thiamine metabolism: 13, 15
- Glyoxylate and dicarboxylate metabolism: 13, 22
- CoA synthesis: 12, 11
- Propanoate metabolism: 12, 29
- Butanoate metabolism: 12, 26
- Vitamin B6 metabolism: 11, 12
- Fatty acid oxidation: 11, 12
- Purine synthesis: 11, 10
- Alanine and aspartate metabolism: 11, 13
- Fructose and mannose metabolism: 11, 12
- Tyrosine metabolism: 10, 16
- Lysine metabolism: 10, 16
- Heme synthesis: 10, 10
- Vitamin B12 metabolism: 8, 4
- Urea cycle: 7, 8
- Galactose metabolism: 7, 8
- Biotin metabolism: 6, 9
- Sulfur metabolism: 6, 14
- Benzoate degradation: 5, 6
- Beta-alanine metabolism: 5, 12
- Pentose and glucuronate interconversions: 5, 8
- Starch and sucrose metabolism: 5, 5
- Unassigned: 5, 5
- Glutathione metabolism: 4, 8
- Nucleotide salvage pathway: 4, 5
- Inositol phosphate metabolism: 4, 2
- Cholesterol metabolism: 3, 4
- Selenoamino acid metabolism: 3, 5
- ROS detoxification: 3, 6
- Oxidative phosphorylation: 2, 5
- Drug metabolism: 2, 2
- Tetrahydrobiopterin metabolism: 2, 2
- Ascorbate and aldarate metabolism: 2, 1
- Miscellaneous: 2, 3
- Squalene and cholesterol synthesis: 2, 3
- Bile acid synthesis: 2, 5
- Aminobenzoate degradation: 1, 1
- tRNA Charging: 1, 1
- Biosynthesis of siderophore group nonribosomal peptides: 1, 3
- Lipopolysaccharide biosynthesis: 1, 1
- Taurine and hypotaurine metabolism: 1, 2
- Vitamin A metabolism: 1, 4
- Lipoate metabolism: 1, 2
- Steroid metabolism: 1, 1
- Others: 1, 1
- CoA catabolism: 1, 1

Biomass reaction biomass452: 0.0030965 10-Formyltetrahydrofolate + 0.0030965 2-Demethylmenaquinone 8 + 0.0030965 5-Methyltetrahydrofolate + 0.0030965 acyl carrier protein + 0.025011 Peptidoglycan polymer (n subunits) + 0.0030965 Adenosylcobalamin + 0.42793 L-alanine + 0.0030965 S-Adenosyl-L-methionine + 0.2467 L-arginine + 0.20083 L-asparagine + 0.20083 L-aspartate + 40.1102 ATP + 0.0030965 calcium(2+) + 0.0030965 Chloride + 0.010648 cardiolipin (tetraoctadecanoyl, n-C18:0) + 0.010648 cardiolipin (14-methyl-hexadecanoyl, anteiso-C17) + 0.010648 cardiolipin (15-methyl-hexadecanoyl, iso-C17) + 0.0030965 Coenzyme A + 0.0030965 Co2+ + 0.084104 CTP + 0.0030965 Cu2+ + 0.076146 L-cysteine + 0.011928 dATP + 0.020109 dCTP + 0.020109 dGTP + DNA replication + 0.011928 dTTP + 0.0030965 Flavin adenine dinucleotide oxidized + 0.0030965 Fe2+ + 0.0030965 Fe3+ + 0.21909 L-glutamine + 0.21909 L-glutamate + 0.50987 Glycine + 0.001806 glycerol teichoic acid (n=45), linked, unsubstituted + 0.001806 glycerol teichoic acid (n=45), linked, D-ala substituted + 0.001806 glycerol teichoic acid (n=45), linked, glucose substituted + 0.0030965 Reduced glutathione + 0.13541 GTP + 35.5403 Water + 0.079264 L-histidine + 0.2418 L-isoleucine + 0.0030965 potassium + 0.37539 L-leucine + 0.28544 L-lysine + 0.1278 L-methionine + 0.0030965 magnesium + 0.0030965 Mn2+ + 0.0030965 Menaquinone 8 + 0.0030965 Nicotinamide adenine dinucleotide + 0.0030965 Nicotinamide adenine dinucleotide phosphate + 0.010648 phosphatidylethanolamine (dioctadecanoyl, n-C18:0) + 0.010648 Phosphatidylethanolamine (14-methyl-hexadecanoyl, anteiso-C17) + 0.010648 Phosphatidylethanolamine (15-methyl-hexadecanoyl, iso-C17) + 0.010648 Phosphatidylglycerol (dioctadecanoyl, n-C18:0) + 0.010648 Phosphatidylglycerol (14-methyl-hexadecanoyl, anteiso-C17) + 0.010648 Phosphatidylglycerol (15-methyl-hexadecanoyl, iso-C17) + 0.15452 L-phenylalanine + 0.0030965 Protoheme + 0.18435 L-proline + Protein biosynthesis + 0.0030965 Putrescine + 0.0030965 Pyridoxal 5-phosphate + 0.0030965 Ubiquinone-8 + 0.0030965 Riboflavin + RNA transcription + 0.17946 L-serine + 0.0030965 Siroheme + 0.0030965 sulfate + 0.0030965 Spermidine + 0.001885 minor teichoic acid (acetylgalactosamine glucose phosphate, n=30) + 0.0030965 5,6,7,8-Tetrahydrofolate + 0.0030965 Thiamine diphosphate + 0.21107 L-threonine + 0.047202 L-tryptophan + 0.12068 L-tyrosine + 0.025011 Undecaprenyl diphosphate + 0.001806 UDP-D-glucuronate + 0.090832 UTP + 0.35223 L-valine + 0.0030965 Zinc => 0.025011 Peptidoglycan polymer (n-1 subunits) + 40 ADP + 0.0030965 apoprotein + Produced biomass + 0.0030965 Cobinamide + 0.0030965 5,6-Dimethylbenzimidazole + 40 proton + 39.9969 hydrogenphosphate + 0.48459 Diphosphate